Lipid metabolism > lipid degradation
Spirodela polyrhiza, MapMan bin assignment (PLAZA 5.0)

Identifier: 5.7
Parent bin: Lipid metabolism
Child terms with annotated genes: Lipid metabolism > lipid degradation > triacylglycerol lipase activities (15); Lipid metabolism > lipid degradation > phospholipase activities (29); Lipid metabolism > lipid degradation > fatty acid degradation (21); Lipid metabolism > lipid degradation > glycerol metabolism (4); Lipid metabolism > lipid degradation > sphingolipid degradation (7)

Lipid metabolism > lipid degradation > triacylglycerol lipase activities (15):
Spipo13G0027500 Spipo7G0000400 Spipo6G0048200 Spipo3G0053300 Spipo0G0106600 Spipo0G0056100 Spipo7G0046100 Spipo29G0020700 Spipo23G0026900 Spipo25G0006800 Spipo19G0035600 Spipo19G0035400 Spipo3G0053200 Spipo15G0025300 Spipo23G0027000

Lipid metabolism > lipid degradation > phospholipase activities (29):
Spipo0G0064500 Spipo0G0064600 Spipo0G0066200 Spipo0G0089800 Spipo11G0021400 Spipo13G0047800 Spipo15G0018500 Spipo15G0027600 Spipo16G0025400 Spipo1G0000800 Spipo1G0071800 Spipo1G0095200 Spipo22G0000500 Spipo23G0002400 Spipo26G0019000 Spipo29G0002700 Spipo31G0009100 Spipo32G0012500 Spipo3G0026500 Spipo3G0029600 Spipo3G0061500 Spipo4G0067900 Spipo4G0071600 Spipo5G0037600 Spipo5G0049300
Spipo5G0063300 Spipo7G0016300 Spipo8G0027000 Spipo9G0060900

Lipid metabolism > lipid degradation > fatty acid degradation (21):
- Spipo0G0135900
- Spipo0G0156600
- Spipo11G0040400
- Spipo14G0018200
- Spipo14G0024600
- Spipo14G0029700
- Spipo14G0044700
- Spipo14G0049300
- Spipo17G0027400
- Spipo18G0019700
- Spipo1G0017800
- Spipo1G0073500
- Spipo20G0028000
- Spipo22G0000300
- Spipo23G0036400
- Spipo3G0025800
- Spipo3G0031300
- Spipo3G0033000
- Spipo3G0049900
- Spipo7G0014200
- Spipo9G0054500

Lipid metabolism > lipid degradation > glycerol metabolism (4):
Spipo16G0038700, Spipo0G0074700, Spipo12G0054800, Spipo6G0033300

Lipid metabolism > lipid degradation > sphingolipid degradation (7):
- Spipo1G0007300
- Spipo23G0007300
- Spipo4G0077300
- Spipo8G0015200
- Spipo4G0054300
- Spipo18G0032900
- Spipo14G0000400
